L-methionine biosynthesis via de novo pathway in Colletotrichum fioriniae PJ7

Class: Amino-acid biosynthesis. Proteins placed by automatic annotation (unreviewed entries).

Sub-pathway: L-homoserine from L-aspartate
Step 2 of 3: aspartate-semialdehyde dehydrogenase (EC 1.2.1.11). Genes: CFIO01_09398 (A0A010SD21)
  L-aspartate 4-semialdehyde + phosphate + NADP(+) = 4-phospho-L-aspartate + NADPH + H(+) [RHEA:24284]
Step 3 of 3: homoserine dehydrogenase (EC 1.1.1.3). Genes: CFIO01_10910 (A0A010S558)
  L-homoserine + NADP(+) = L-aspartate 4-semialdehyde + NADPH + H(+) [RHEA:15761]

Not placed at a step:
Other members. Genes: CFIO01_12468 (A0A010S765)
